One subsystem of Gut microbiome atlas model msp_0781, a genome-scale metabolic model of unclassified Christensenellaceae-Catabacteriaceae (metagenomic species pangenome msp_0781): 10 reactions.
The model file names no subsystems; reactions are grouped by the subsystem or pathway that their identifiers have in BiGG, VMH, KEGG or MetaCyc, so a group may be only a fragment of its pathway.

- L-Serine + indol => H2O + L-Tryptophan in the cytosol. L-Serine hydro-lyase (adding indoleglycerol-phosphate) (EC 4.2.1.20), no gene assigned.
- NAD + Prephenate => NADH + CO2 + p-hydroxyphenylpyruvate in the cytosol. Prephenate:NAD+ oxidoreductase(decarboxylating) (EC 1.3.1.12, 1.3.1.43, 1.3.1.52), no gene assigned.
- H2O + Phosphoenolpyruvate + D-Erythrose4-phosphate => Phosphate + H+ + DAHP in the cytosol. Phosphoenolpyruvate:D-erythrose-4-phosphate (EC 2.5.1.54, 4.1.2.15), no gene assigned.
- DAHP => Phosphate + H+ + 5-Dehydroquinate in the cytosol. 2-Dehydro-3-deoxy-D-arabino-heptonate 7-phosphate phosphate-lyase (EC 4.2.3.4, 4.6.1.3), no gene assigned.
- 5-Dehydroquinate => H2O + 3-Dehydroshikimate in the cytosol. 3-Dehydroquinate hydro-lyase (EC 4.2.1.10), no gene assigned.
- NADP + Shikimate <=> NADPH + H+ + 3-Dehydroshikimate in the cytosol. Shikimate:NADP+ 5-oxidoreductase (EC 1.1.1.25, 1.1.1.282), no gene assigned.
- Glyceraldehyde3-phosphate + indol => Indoleglycerol phosphate in the cytosol. (1S,2R)-1-C-(indol-3-yl)glycerol 3-phosphate (EC 4.1.2.8, 4.2.1.20), no gene assigned.
- ATP + Shikimate => ADP + 3-phosphoshikimate in the cytosol. ATP:shikimate 3-phosphotransferase (EC 2.7.1.71), no gene assigned.
- Phosphoenolpyruvate + 3-phosphoshikimate <=> Phosphate + H+ + 5-O--1-Carboxyvinyl-3-phosphoshikimate in the cytosol. Phosphoenolpyruvate:3-phosphoshikimate (EC 2.5.1.19), no gene assigned.
- 5-O--1-Carboxyvinyl-3-phosphoshikimate => Phosphate + H+ + Chorismate in the cytosol. 5-O-(1-Carboxyvinyl)-3-phosphoshikimate phosphate-lyase (EC 4.2.3.5), no gene assigned.

Subsystem: Phenylalanine, tyrosine and tryptophan biosynthesis